Organism: Xenopus tropicalis

Inferred computationally, by protein orthology, from the curated human pathway; names of forms and residue numbers follow that pathway's proteins.

Steps in order:

1. Benzoate and Coenzyme A react to form benzoyl-CoA thioester
Inputs: CoA + BENZA + ATP
Outputs: AMP + BEZ-CoA + PPi
Location: mitochondrial matrix
Enzyme or catalyst: acsm3, CoA-ligase activity
Where:
  CoA = coenzyme A(4-)
  BENZA = benzoic acid
  BEZ-CoA = benzoyl-CoA(4-)
PMID: 12616642, 10434065, 11470804
Next: step 2

2. Benzoyl-CoA forms an amide bond with glycine
Inputs: Gly + BEZ-CoA
Outputs: HIPA + CoA
Location: mitochondrial matrix
Enzyme or catalyst: glyatl2, glycine N-benzoyltransferase activity (EC 2.3.1.71)
Where:
  Gly = glycine zwitterion
  HIPA = N-benzoylglycinate
PMID: 7802672, 931988

Genes (2): acsm3, glyatl2

Pathway: Conjugation of benzoate with glycine
Reactome R-XTR-177135; GO: xenobiotic metabolic process (GO:0006805)

Parent pathway: Conjugation of carboxylic acids